Protoporphyrin-IX biosynthesis in Alteribacter keqinensis

Class: Porphyrin-containing compound metabolism. Proteins placed by automatic annotation (unreviewed entries).

Sub-pathway: 5-aminolevulinate from L-glutamyl-tRNA(Glu)
Step 1 of 2: glutamyl-tRNA reductase (EC 1.2.1.70). Genes: hemA (EBO34_10000, A0A3M7U0L8)
  (S)-4-amino-5-oxopentanoate + tRNA(Glu) + NADP(+) = L-glutamyl-tRNA(Glu) + NADPH + H(+) [RHEA:12344]
Step 2 of 2: glutamate-1-semialdehyde 2,1-aminomutase (EC 5.4.3.8). Genes: hemL (EBO34_18420, A0A3M7TP40), hemL (EBO34_09975, A0A3M7TX83)
  (S)-4-amino-5-oxopentanoate = 5-aminolevulinate [RHEA:14265]

Sub-pathway: coproporphyrinogen-III from 5-aminolevulinate
Step 1 of 4: porphobilinogen synthase (EC 4.2.1.24). Genes: hemB (EBO34_09980, A0A3M7TY68)
  2 5-aminolevulinate = porphobilinogen + 2 H2O + H(+) [RHEA:24064]
Step 3 of 4: uroporphyrinogen-III synthase (EC 4.2.1.75). Genes: EBO34_09985 (A0A3M7TZA8)
  hydroxymethylbilane = uroporphyrinogen III + H2O [RHEA:18965]
Step 4 of 4: uroporphyrinogen decarboxylase (EC 4.1.1.37). Genes: hemE (EBO34_01795, A0A3M7TSY3)
  uroporphyrinogen III + 4 H(+) = coproporphyrinogen III + 4 CO2 [RHEA:19865]
